MapMan bin: RNA processing > organelle machinery > RNA modification > C-to-U RNA editing > PPR-type RNA editing factor activities
Species: Pisum sativum
Database: MapMan bin assignment (PLAZA 5.0)
Identifier: 16.11.3.3.4
Parent bin: RNA processing > organelle machinery > RNA modification > C-to-U RNA editing
Child terms with annotated genes: RNA processing > organelle machinery > RNA modification > C-to-U RNA editing > PPR-type RNA editing factor activities > RNA editing factor (SLO1) (1); RNA processing > organelle machinery > RNA modification > C-to-U RNA editing > PPR-type RNA editing factor activities > RNA editing factor (MEF12) (1); RNA processing > organelle machinery > RNA modification > C-to-U RNA editing > PPR-type RNA editing factor activities > RNA editing factor (MEF13) (3); RNA processing > organelle machinery > RNA modification > C-to-U RNA editing > PPR-type RNA editing factor activities > RNA editing factor (MEF14) (1); RNA processing > organelle machinery > RNA modification > C-to-U RNA editing > PPR-type RNA editing factor activities > RNA editing factor (MEF18) (1); RNA processing > organelle machinery > RNA modification > C-to-U RNA editing > PPR-type RNA editing factor activities > RNA editing factor (MEF19) (1); RNA processing > organelle machinery > RNA modification > C-to-U RNA editing > PPR-type RNA editing factor activities > RNA editing factor (MEF20) (1); RNA processing > organelle machinery > RNA modification > C-to-U RNA editing > PPR-type RNA editing factor activities > RNA editing factor (MEF21) (1); RNA processing > organelle machinery > RNA modification > C-to-U RNA editing > PPR-type RNA editing factor activities > RNA editing factor (MEF22) (1); RNA processing > organelle machinery > RNA modification > C-to-U RNA editing > PPR-type RNA editing factor activities > RNA editing factor (DYW2) (4); RNA processing > organelle machinery > RNA modification > C-to-U RNA editing > PPR-type RNA editing factor activities > RNA editing factor (AHG11) (1); RNA processing > organelle machinery > RNA modification > C-to-U RNA editing > PPR-type RNA editing factor activities > RNA editing factor (SLO2) (1); RNA processing > organelle machinery > RNA modification > C-to-U RNA editing > PPR-type RNA editing factor activities > RNA editing factor (POCO) (2); RNA processing > organelle machinery > RNA modification > C-to-U RNA editing > PPR-type RNA editing factor activities > RNA editing factor (MEF37) (5); RNA processing > organelle machinery > RNA modification > C-to-U RNA editing > PPR-type RNA editing factor activities > RNA editing factor (MEF29) (1); RNA processing > organelle machinery > RNA modification > C-to-U RNA editing > PPR-type RNA editing factor activities > RNA editing factor (REME1) (1); RNA processing > organelle machinery > RNA modification > C-to-U RNA editing > PPR-type RNA editing factor activities > RNA editing factor (REME2/PGL1) (1); RNA processing > organelle machinery > RNA modification > C-to-U RNA editing > PPR-type RNA editing factor activities > RNA editing factor (MEF35) (1); RNA processing > organelle machinery > RNA modification > C-to-U RNA editing > PPR-type RNA editing factor activities > RNA editing factor (OTP72) (1); RNA processing > organelle machinery > RNA modification > C-to-U RNA editing > PPR-type RNA editing factor activities > RNA editing factor (OTP71) (1); RNA processing > organelle machinery > RNA modification > C-to-U RNA editing > PPR-type RNA editing factor activities > RNA editing factor (OTP87) (1); RNA processing > organelle machinery > RNA modification > C-to-U RNA editing > PPR-type RNA editing factor activities > RNA editing factor (SLG1) (1); RNA processing > organelle machinery > RNA modification > C-to-U RNA editing > PPR-type RNA editing factor activities > RNA editing factor (DYW7) (1); RNA processing > organelle machinery > RNA modification > C-to-U RNA editing > PPR-type RNA editing factor activities > RNA editing factor (DEK36) (1); RNA processing > organelle machinery > RNA modification > C-to-U RNA editing > PPR-type RNA editing factor activities > RNA editing factor (GRS1/EMP9) (1); RNA processing > organelle machinery > RNA modification > C-to-U RNA editing > PPR-type RNA editing factor activities > RNA editing factor (SLO4) (1); RNA processing > organelle machinery > RNA modification > C-to-U RNA editing > PPR-type RNA editing factor activities > RNA editing factor (SEL1/PDM1) (1); RNA processing > organelle machinery > RNA modification > C-to-U RNA editing > PPR-type RNA editing factor activities > RNA editing factor (CLB19) (1); RNA processing > organelle machinery > RNA modification > C-to-U RNA editing > PPR-type RNA editing factor activities > RNA editing factor (ECB2/VAC1) (1); RNA processing > organelle machinery > RNA modification > C-to-U RNA editing > PPR-type RNA editing factor activities > RNA editing factor (AEF1) (1); RNA processing > organelle machinery > RNA modification > C-to-U RNA editing > PPR-type RNA editing factor activities > RNA editing factor (CRR21) (1); RNA processing > organelle machinery > RNA modification > C-to-U RNA editing > PPR-type RNA editing factor activities > RNA editing factor (CRR22) (2); RNA processing > organelle machinery > RNA modification > C-to-U RNA editing > PPR-type RNA editing factor activities > RNA editing factor (CRR28) (1); RNA processing > organelle machinery > RNA modification > C-to-U RNA editing > PPR-type RNA editing factor activities > RNA editing factor (ELI1) (1); RNA processing > organelle machinery > RNA modification > C-to-U RNA editing > PPR-type RNA editing factor activities > RNA editing factor (OTP81) (1); RNA processing > organelle machinery > RNA modification > C-to-U RNA editing > PPR-type RNA editing factor activities > RNA editing factor (MEF7) (1); RNA processing > organelle machinery > RNA modification > C-to-U RNA editing > PPR-type RNA editing factor activities > RNA editing factor (OTP85) (1); RNA processing > organelle machinery > RNA modification > C-to-U RNA editing > PPR-type RNA editing factor activities > RNA editing factor (OTP86) (1); RNA processing > organelle machinery > RNA modification > C-to-U RNA editing > PPR-type RNA editing factor activities > RNA editing factor (OTP82) (1); RNA processing > organelle machinery > RNA modification > C-to-U RNA editing > PPR-type RNA editing factor activities > RNA editing factor (LPA66) (1); RNA processing > organelle machinery > RNA modification > C-to-U RNA editing > PPR-type RNA editing factor activities > RNA editing factor (RARE1) (1); RNA processing > organelle machinery > RNA modification > C-to-U RNA editing > PPR-type RNA editing factor activities > RNA editing factor (ECD1) (1); RNA processing > organelle machinery > RNA modification > C-to-U RNA editing > PPR-type RNA editing factor activities > RNA editing factor (CRR4) (1); RNA processing > organelle machinery > RNA modification > C-to-U RNA editing > PPR-type RNA editing factor activities > RNA editing factor (OTP90) (1); RNA processing > organelle machinery > RNA modification > C-to-U RNA editing > PPR-type RNA editing factor activities > RNA editing factor (PPME) (1); RNA processing > organelle machinery > RNA modification > C-to-U RNA editing > PPR-type RNA editing factor activities > RNA editing factor (MEF8-group) (2); RNA processing > organelle machinery > RNA modification > C-to-U RNA editing > PPR-type RNA editing factor activities > RNA editing factor (PDM2) (1); RNA processing > organelle machinery > RNA modification > C-to-U RNA editing > PPR-type RNA editing factor activities > RNA editing factor (CWM1) (1); RNA processing > organelle machinery > RNA modification > C-to-U RNA editing > PPR-type RNA editing factor activities > RNA editing factor (CRR2) (1); RNA processing > organelle machinery > RNA modification > C-to-U RNA editing > PPR-type RNA editing factor activities > RNA editing factor (PGN) (1); RNA processing > organelle machinery > RNA modification > C-to-U RNA editing > PPR-type RNA editing factor activities > RNA editing factor (MEF9) (1); RNA processing > organelle machinery > RNA modification > C-to-U RNA editing > PPR-type RNA editing factor activities > RNA editing factor (MEF10) (1); RNA processing > organelle machinery > RNA modification > C-to-U RNA editing > PPR-type RNA editing factor activities > RNA editing factor (MEF11) (1)

RNA processing > organelle machinery > RNA modification > C-to-U RNA editing > PPR-type RNA editing factor activities > RNA editing factor (SLO1) (1):
Psat7g230960

RNA processing > organelle machinery > RNA modification > C-to-U RNA editing > PPR-type RNA editing factor activities > RNA editing factor (MEF12) (1):
- Psat7g225800

RNA processing > organelle machinery > RNA modification > C-to-U RNA editing > PPR-type RNA editing factor activities > RNA editing factor (MEF13) (3):
- Psat4g125400
- Psat3g194200
- Psat6g089040

RNA processing > organelle machinery > RNA modification > C-to-U RNA editing > PPR-type RNA editing factor activities > RNA editing factor (MEF14) (1):
Psat1g097480

RNA processing > organelle machinery > RNA modification > C-to-U RNA editing > PPR-type RNA editing factor activities > RNA editing factor (MEF18) (1):
- Psat1g184280

RNA processing > organelle machinery > RNA modification > C-to-U RNA editing > PPR-type RNA editing factor activities > RNA editing factor (MEF19) (1):
Psat2g147960

RNA processing > organelle machinery > RNA modification > C-to-U RNA editing > PPR-type RNA editing factor activities > RNA editing factor (MEF20) (1):
Psat5g047160

RNA processing > organelle machinery > RNA modification > C-to-U RNA editing > PPR-type RNA editing factor activities > RNA editing factor (MEF21) (1):
Psat0s3481g0040

RNA processing > organelle machinery > RNA modification > C-to-U RNA editing > PPR-type RNA editing factor activities > RNA editing factor (MEF22) (1):
- Psat3g184000

RNA processing > organelle machinery > RNA modification > C-to-U RNA editing > PPR-type RNA editing factor activities > RNA editing factor (DYW2) (4):
Psat1g014120, Psat1g049680, Psat5g290960, Psat7g125040

RNA processing > organelle machinery > RNA modification > C-to-U RNA editing > PPR-type RNA editing factor activities > RNA editing factor (AHG11) (1):
Psat3g194680

RNA processing > organelle machinery > RNA modification > C-to-U RNA editing > PPR-type RNA editing factor activities > RNA editing factor (SLO2) (1):
Psat5g061280

RNA processing > organelle machinery > RNA modification > C-to-U RNA editing > PPR-type RNA editing factor activities > RNA editing factor (POCO) (2):
Psat3g079200, Psat6g093520

RNA processing > organelle machinery > RNA modification > C-to-U RNA editing > PPR-type RNA editing factor activities > RNA editing factor (MEF37) (5):
Psat0s2012g0200, Psat2g016000, Psat3g027000, Psat6g233160, Psat6g165360

RNA processing > organelle machinery > RNA modification > C-to-U RNA editing > PPR-type RNA editing factor activities > RNA editing factor (MEF29) (1):
- Psat7g006360

RNA processing > organelle machinery > RNA modification > C-to-U RNA editing > PPR-type RNA editing factor activities > RNA editing factor (REME1) (1):
Psat7g093040

RNA processing > organelle machinery > RNA modification > C-to-U RNA editing > PPR-type RNA editing factor activities > RNA editing factor (REME2/PGL1) (1):
Psat4g028000

RNA processing > organelle machinery > RNA modification > C-to-U RNA editing > PPR-type RNA editing factor activities > RNA editing factor (MEF35) (1):
- Psat5g099480

RNA processing > organelle machinery > RNA modification > C-to-U RNA editing > PPR-type RNA editing factor activities > RNA editing factor (OTP72) (1):
Psat1g083040

RNA processing > organelle machinery > RNA modification > C-to-U RNA editing > PPR-type RNA editing factor activities > RNA editing factor (OTP71) (1):
Psat5g115800

RNA processing > organelle machinery > RNA modification > C-to-U RNA editing > PPR-type RNA editing factor activities > RNA editing factor (OTP87) (1):
- Psat3g150680

RNA processing > organelle machinery > RNA modification > C-to-U RNA editing > PPR-type RNA editing factor activities > RNA editing factor (SLG1) (1):
Psat5g057160

RNA processing > organelle machinery > RNA modification > C-to-U RNA editing > PPR-type RNA editing factor activities > RNA editing factor (DYW7) (1):
- Psat2g057680

RNA processing > organelle machinery > RNA modification > C-to-U RNA editing > PPR-type RNA editing factor activities > RNA editing factor (DEK36) (1):
Psat7g008200

RNA processing > organelle machinery > RNA modification > C-to-U RNA editing > PPR-type RNA editing factor activities > RNA editing factor (GRS1/EMP9) (1):
Psat4g149600

RNA processing > organelle machinery > RNA modification > C-to-U RNA editing > PPR-type RNA editing factor activities > RNA editing factor (SLO4) (1):
- Psat4g025960

RNA processing > organelle machinery > RNA modification > C-to-U RNA editing > PPR-type RNA editing factor activities > RNA editing factor (SEL1/PDM1) (1):
- Psat7g133000

RNA processing > organelle machinery > RNA modification > C-to-U RNA editing > PPR-type RNA editing factor activities > RNA editing factor (CLB19) (1):
- Psat5g259640

RNA processing > organelle machinery > RNA modification > C-to-U RNA editing > PPR-type RNA editing factor activities > RNA editing factor (ECB2/VAC1) (1):
Psat7g254120

RNA processing > organelle machinery > RNA modification > C-to-U RNA editing > PPR-type RNA editing factor activities > RNA editing factor (AEF1) (1):
Psat2g001640

RNA processing > organelle machinery > RNA modification > C-to-U RNA editing > PPR-type RNA editing factor activities > RNA editing factor (CRR21) (1):
Psat2g016560

RNA processing > organelle machinery > RNA modification > C-to-U RNA editing > PPR-type RNA editing factor activities > RNA editing factor (CRR22) (2):
Psat5g224280 Psat5g224360

RNA processing > organelle machinery > RNA modification > C-to-U RNA editing > PPR-type RNA editing factor activities > RNA editing factor (CRR28) (1):
- Psat4g129360

RNA processing > organelle machinery > RNA modification > C-to-U RNA editing > PPR-type RNA editing factor activities > RNA editing factor (ELI1) (1):
Psat4g083920

RNA processing > organelle machinery > RNA modification > C-to-U RNA editing > PPR-type RNA editing factor activities > RNA editing factor (OTP81) (1):
Psat7g257400

RNA processing > organelle machinery > RNA modification > C-to-U RNA editing > PPR-type RNA editing factor activities > RNA editing factor (MEF7) (1):
Psat2g002360

RNA processing > organelle machinery > RNA modification > C-to-U RNA editing > PPR-type RNA editing factor activities > RNA editing factor (OTP85) (1):
Psat2g119720

RNA processing > organelle machinery > RNA modification > C-to-U RNA editing > PPR-type RNA editing factor activities > RNA editing factor (OTP86) (1):
Psat6g058800

RNA processing > organelle machinery > RNA modification > C-to-U RNA editing > PPR-type RNA editing factor activities > RNA editing factor (OTP82) (1):
Psat4g041800

RNA processing > organelle machinery > RNA modification > C-to-U RNA editing > PPR-type RNA editing factor activities > RNA editing factor (LPA66) (1):
Psat7g235320

RNA processing > organelle machinery > RNA modification > C-to-U RNA editing > PPR-type RNA editing factor activities > RNA editing factor (RARE1) (1):
Psat2g189520

RNA processing > organelle machinery > RNA modification > C-to-U RNA editing > PPR-type RNA editing factor activities > RNA editing factor (ECD1) (1):
Psat7g227840

RNA processing > organelle machinery > RNA modification > C-to-U RNA editing > PPR-type RNA editing factor activities > RNA editing factor (CRR4) (1):
Psat7g231240

RNA processing > organelle machinery > RNA modification > C-to-U RNA editing > PPR-type RNA editing factor activities > RNA editing factor (OTP90) (1):
Psat6g131360

RNA processing > organelle machinery > RNA modification > C-to-U RNA editing > PPR-type RNA editing factor activities > RNA editing factor (PPME) (1):
Psat3g124000

RNA processing > organelle machinery > RNA modification > C-to-U RNA editing > PPR-type RNA editing factor activities > RNA editing factor (MEF8-group) (2):
Psat1g049680, Psat5g290960

RNA processing > organelle machinery > RNA modification > C-to-U RNA editing > PPR-type RNA editing factor activities > RNA editing factor (PDM2) (1):
Psat1g220200

RNA processing > organelle machinery > RNA modification > C-to-U RNA editing > PPR-type RNA editing factor activities > RNA editing factor (CWM1) (1):
Psat7g253880

RNA processing > organelle machinery > RNA modification > C-to-U RNA editing > PPR-type RNA editing factor activities > RNA editing factor (CRR2) (1):
- Psat0s1025g0040

RNA processing > organelle machinery > RNA modification > C-to-U RNA editing > PPR-type RNA editing factor activities > RNA editing factor (PGN) (1):
- Psat6g153320

RNA processing > organelle machinery > RNA modification > C-to-U RNA editing > PPR-type RNA editing factor activities > RNA editing factor (MEF9) (1):
- Psat7g095280

RNA processing > organelle machinery > RNA modification > C-to-U RNA editing > PPR-type RNA editing factor activities > RNA editing factor (MEF10) (1):
- Psat6g079560

RNA processing > organelle machinery > RNA modification > C-to-U RNA editing > PPR-type RNA editing factor activities > RNA editing factor (MEF11) (1):
Psat6g207240
